A KEGG organism pathway
Organism: Gossypium raimondii (Eukaryotes > Plants > Eudicots > Mallow family)
The steps and any description are KEGG's general ones. This genome's genes are matched to them by orthology.

## Interactions and regulation (reference wiring, genes placed by orthology)
  Key: -> activation, -| inhibition, => induced expression, =| repressed expression, --- binding, -+- dissociation, ..> indirect effect, -/- lost interaction, ... state change.
  105802455 [SEC13] group (105802455 [SEC13], 105761199 [SEC13], 105791733 [SEC31], 105790592 [SEC31], 105763774 [SEC31]) --- 105794024 [SEC23] group (105794024 [SEC23], 105796441 [SEC23], 105776344 [SEC23], 105782758 [SEC23], 105776899 [SEC23], 105800580 [SEC23], 105800397 [SEC23], 105768520 [SEC24], 105769670 [SEC24], 105782167 [SEC24], 105772654 [SEC24], 105761167 [SEC24], 105781474 [SEC24]); 105790424 [SAR1] group (105790424 [SAR1], 105791459 [SAR1], 105792473 [SAR1], 105764071 [SAR1], 105776624 [SAR1], 105778031 [SAR1], 105784448 [SAR1], 105796894 [SAR1], 105761103 [SAR1])
  105785320 [PREB]/105791288 [PREB] -> 105790424 [SAR1] group
  105769763 [ERO1L]/105773719 [ERO1L] -> 105786166 [PDIA1] group (105786166 [PDIA1], 105788937 [PDIA1], 105770220 [PDIA1], 105770236 [PDIA1], 105769665 [PDIA1], 105769678 [PDIA1], 105770991 [PDIA1], 105770743 [PDIA1], 105799428 [PDIA1], 105794736 [PDIA6], 105800057 [PDIA6], 105791452 [PDIA6], 105764077 [PDIA6], 105803449 [PDIA6], 105802973 [PDIA6])
  105804624 [BCAP31] group (105804624 [BCAP31], 105792359 [BCAP31], 105777509 [BCAP31], 105774291 [BCAP31]) --- the complex of 105795391 [SSR1] group (105795391 [SSR1], 105779621 [SSR1], 105762915 [SSR1], 105769885 [SSR2], 105777850 [SSR2], 105780450 [SSR2], 105798013 [SSR2]) + 105776981 [SEC61A] group (105776981 [SEC61A], 105773188 [SEC61A], 105768956 [SEC61A], 105769846 [SEC61A], 105766267 [SEC61B], 105790051 [SEC61B], 105791672 [SEC61B], 105783973 [SEC61B], 105802569 [SEC61B], 105769667 [SEC61G], 105778333 [SEC61G], 105780815 [SEC61G], 105802413 [SEC61G], 105763648 [SEC61G])
  105794051 [UBXN1_4] group (105794051 [UBXN1_4], 105777373 [UBXN1_4], 105766194 [UBXN1_4], 105785650 [UBXN6], 105794392 [UBXN6], 105789921 [NSFL1C], 105773322 [NSFL1C], 105768897 [NSFL1C], 105775618 [NSFL1C]) --- 105799766 [VCP]/105768015 [VCP]/105785510 [VCP]
  105791415 [NPLOC4]/105762638 [NPLOC4] --- 105799766 [VCP]/105768015 [VCP]/105785510 [VCP]; 105788806 [UFD1] group (105788806 [UFD1], 105780351 [UFD1], 105797787 [UFD1], 105762894 [UFD1])

## Genes
  105776981: uncharacterized protein LOC105776981 [K10956]
  105773188: uncharacterized protein LOC105773188 [K10956]
  105768956: uncharacterized protein LOC105768956 [K10956]
  105769846: preprotein translocase subunit SCY1, chloroplastic [K10956]
  105766267: protein transport protein Sec61 subunit beta [K09481]
  105790051: protein transport protein Sec61 subunit beta [K09481]
  105791672: protein transport protein Sec61 subunit beta [K09481]
  105783973: protein transport protein Sec61 subunit beta [K09481]
  105802569: protein transport protein Sec61 subunit beta [K09481]
  105769667: protein transport protein Sec61 subunit gamma [K07342]
  105778333: protein transport protein Sec61 subunit gamma [K07342]
  105780815: protein transport protein Sec61 subunit gamma [K07342]
  105802413: protein transport protein Sec61 subunit gamma [K07342]
  105763648: protein transport protein Sec61 subunit gamma-1-like [K07342]
  105790120: uncharacterized protein LOC105790120 [K12275]
  105765504: dnaJ protein ERDJ2A [K09540]
  105766705: dnaJ protein ERDJ2 isoform X1 [K09540]
  105783358: dolichyl-diphosphooligosaccharide--protein glycosyltransferase subunit 1A [K12666]
  105793864: dolichyl-diphosphooligosaccharide--protein glycosyltransferase subunit 1A [K12666]
  105778049: dolichyl-diphosphooligosaccharide--protein glycosyltransferase subunit 1B isoform X1 [K12666]
  105770948: dolichyl-diphosphooligosaccharide--protein glycosyltransferase subunit 1B [K12666]
  105798142: LOW QUALITY PROTEIN: dolichyl-diphosphooligosaccharide--protein glycosyltransferase subunit 2 [K12667]
  105789384: dolichyl-diphosphooligosaccharide--protein glycosyltransferase subunit DAD1 [K12668]
  105764978: dolichyl-diphosphooligosaccharide--protein glycosyltransferase subunit DAD1 [K12668]
  105783375: dolichyl-diphosphooligosaccharide--protein glycosyltransferase 48 kDa subunit [K12670]
  105780471: dolichyl-diphosphooligosaccharide--protein glycosyltransferase 48 kDa subunit [K12670]
  105773589: dolichyl-diphosphooligosaccharide--protein glycosyltransferase subunit STT3A [K07151; EC 2.4.99.18]
  105782327: dolichyl-diphosphooligosaccharide--protein glycosyltransferase subunit STT3A [K07151; EC 2.4.99.18]
  105776856: dolichyl-diphosphooligosaccharide--protein glycosyltransferase subunit STT3B [K07151; EC 2.4.99.18]
  105782692: dolichyl-diphosphooligosaccharide--protein glycosyltransferase subunit STT3B [K07151; EC 2.4.99.18]
  105773486: probable dolichyl-diphosphooligosaccharide--protein glycosyltransferase subunit 3B [K19478]
  105769363: probable dolichyl-diphosphooligosaccharide--protein glycosyltransferase subunit 3B [K19478]
  105798942: probable dolichyl-diphosphooligosaccharide--protein glycosyltransferase subunit 3B [K19478]
  105779870: uncharacterized protein LOC105779870 [K26501]
  105779869: uncharacterized protein LOC105779869 [K26501]
  105768760: uncharacterized protein LOC105768760 [K26502]
  105784340: uncharacterized protein LOC105784340 [K26502]
  105785861: mannosyl-oligosaccharide glucosidase GCS1 [K01228; EC 3.2.1.106]
  105773042: heat shock 70 kDa protein 17 [K09486]
  105776958: heat shock 70 kDa protein 17 [K09486]
  105788165: luminal-binding protein [K09490; EC 5.6.1.10]
  105791327: luminal-binding protein 5 [K09490; EC 5.6.1.10]
  105801883: luminal-binding protein 5 [K09490; EC 5.6.1.10]
  105801887: luminal-binding protein 5 [K09490; EC 5.6.1.10]
  105782561: luminal-binding protein 5 [K09490; EC 5.6.1.10]
  105791454: dnaJ protein ERDJ3B [K09517]
  105802966: dnaJ protein ERDJ3B [K09517]
  105802967: dnaJ protein ERDJ3B [K09517]
  105786425: dnaJ protein P58IPK homolog [K09523]
  105799792: dnaJ protein P58IPK homolog [K09523]
  105802891: heat shock protein 90-6, mitochondrial [K09487]
  105784225: endoplasmin homolog [K09487]
  105794269: heat shock protein 90-5, chloroplastic [K09487]
  105772200: endoplasmin homolog isoform X1 [K09487]
  105802339: probable glucan 1,3-alpha-glucosidase [K05546; EC 3.2.1.207]
  105790125: glucosidase 2 subunit beta [K08288]
  105783713: glucosidase 2 subunit beta [K08288]
  105784045: glucosidase 2 subunit beta isoform X1 [K08288]
  105785616: calnexin homolog [K08054]
  105764850: calnexin homolog [K08054]
  105802139: calnexin homolog isoform X1 [K08054]
  105800852: calnexin homolog [K08054]
  105788317: calreticulin-3 [K08057]
  105796374: calreticulin-3 [K08057]
  105782615: calreticulin isoform X1 [K08057]
  105782616: calreticulin isoform X1 [K08057]
  105783227: calreticulin [K08057]
  105761112: calreticulin [K08057]
  105793945: mannosyl-oligosaccharide 1,2-alpha-mannosidase MNS1 isoform X1 [K01230; EC 3.2.1.113]
  105776683: mannosyl-oligosaccharide 1,2-alpha-mannosidase MNS1 isoform X1 [K01230; EC 3.2.1.113]
  105772769: mannosyl-oligosaccharide 1,2-alpha-mannosidase MNS3 [K23741; EC 3.2.1.209]
  105768906: mannosyl-oligosaccharide 1,2-alpha-mannosidase MNS3 isoform X1 [K23741; EC 3.2.1.209]
  105785320: SEC12-like protein 1 [K14003]
  105791288: SEC12-like protein 2 [K14003]
  105790424: GTP-binding protein SAR1A [K07953; EC 3.6.5.-]
  105791459: GTP-binding protein SAR1A [K07953; EC 3.6.5.-]
  105792473: GTP-binding protein SAR1A [K07953; EC 3.6.5.-]
  105764071: GTP-binding protein SAR1A [K07953; EC 3.6.5.-]
  105776624: GTP-binding protein SAR1A [K07953; EC 3.6.5.-]
  105778031: LOW QUALITY PROTEIN: uncharacterized protein LOC105778031 [K07953; EC 3.6.5.-]
  105784448: GTP-binding protein SAR1B [K07953; EC 3.6.5.-]
  105796894: GTP-binding protein SAR1A [K07953; EC 3.6.5.-]
  105761103: GTP-binding protein SAR1B [K07953; EC 3.6.5.-]
  105802455: protein transport protein SEC13 homolog B [K14004]
  105761199: protein transport protein SEC13 homolog B [K14004]
  105791733: protein transport protein SEC31 homolog B [K14005]
  105790592: protein transport protein SEC31 homolog B [K14005]
  105763774: protein transport protein SEC31 homolog B [K14005]
  105794024: protein transport protein SEC23 isoform X1 [K14006]
  105796441: protein transport protein SEC23 [K14006]
  105776344: protein transport protein SEC23 [K14006]
  105782758: protein transport protein SEC23 [K14006]
  105776899: protein transport protein SEC23 [K14006]
  105800580: uncharacterized protein LOC105800580 [K14006]
  105800397: protein transport protein SEC23 [K14006]
  105768520: protein transport protein Sec24-like At3g07100 [K14007]
  105769670: protein transport protein Sec24-like At4g32640 [K14007]
  105782167: protein transport protein Sec24-like At4g32640 isoform X1 [K14007]
  105772654: protein transport protein Sec24-like At4g32640 [K14007]
  105761167: protein transport protein Sec24-like At3g07100 [K14007]
  105781474: LOW QUALITY PROTEIN: protein transport protein Sec24-like At3g07100 [K14007]
  105762849: UDP-glucose:glycoprotein glucosyltransferase [K11718; EC 2.4.1.-]
  105779385: UDP-glucose:glycoprotein glucosyltransferase [K11718; EC 2.4.1.-]
  105800008: alpha-mannosidase I MNS5 [K10084]
  105800577: alpha-mannosidase I MNS4 [K10085]
  105786166: protein disulfide-isomerase [K09580; EC 5.3.4.1]
  105788937: protein disulfide isomerase-like 1-4 [K09580; EC 5.3.4.1]
  105770220: protein disulfide-isomerase [K09580; EC 5.3.4.1]
  105770236: protein disulfide-isomerase 5-2 [K09580; EC 5.3.4.1]
  105769665: protein disulfide isomerase-like 1-6 [K09580; EC 5.3.4.1]
  105769678: protein disulfide-isomerase [K09580; EC 5.3.4.1]
  105770991: protein disulfide isomerase-like 1-4 [K09580; EC 5.3.4.1]
  105770743: protein disulfide isomerase-like 5-2 [K09580; EC 5.3.4.1]
  105799428: protein disulfide-isomerase 5-2 [K09580; EC 5.3.4.1]
  105794736: probable protein disulfide-isomerase A6 [K09584; EC 5.3.4.1]
  105800057: protein disulfide-isomerase like 2-2 isoform X2 [K09584; EC 5.3.4.1]
  105791452: protein disulfide-isomerase like 2-1 [K09584; EC 5.3.4.1]
  105764077: probable protein disulfide-isomerase A6 [K09584; EC 5.3.4.1]
  105803449: protein disulfide-isomerase like 2-2 [K09584; EC 5.3.4.1]
  105802973: probable protein disulfide-isomerase A6 [K09584; EC 5.3.4.1]
  105769763: endoplasmic reticulum oxidoreductin-1 [K10950; EC 1.8.4.-]
  105773719: endoplasmic reticulum oxidoreductin-1 [K10950; EC 1.8.4.-]
  105791053: protein OS-9 homolog isoform X1 [K10088]
  105782831: protein OS-9 homolog isoform X1 [K10088]
  105795391: translocon-associated protein subunit alpha [K13249]
  105779621: translocon-associated protein subunit alpha [K13249]
  105762915: translocon-associated protein subunit alpha [K13249]
  105769885: uncharacterized protein LOC105769885 [K13250]
  105777850: uncharacterized protein LOC105777850 [K13250]
  105780450: uncharacterized protein LOC105780450 [K13250]
  105798013: uncharacterized protein LOC105798013 [K13250]
  105804624: uncharacterized protein LOC105804624 [K14009]
  105792359: uncharacterized protein LOC105792359 [K14009]
  105777509: uncharacterized protein LOC105777509 [K14009]
  105774291: uncharacterized protein LOC105774291 [K14009]
  105792913: derlin-1 [K13989]
  105764880: derlin-1.1 [K13989]
  105773886: derlin-2.2 [K13989]
  105768065: derlin-1 [K13989]
  105769133: derlin-2.2 [K13989]
  105794051: uncharacterized protein LOC105794051 [K24348]
  105777373: plant UBX domain-containing protein 11 [K24348]
  105766194: plant UBX domain-containing protein 11 isoform X1 [K24348]
  105785650: plant UBX domain-containing protein 2 [K14011]
  105794392: plant UBX domain-containing protein 2 [K14011]
  105789921: plant UBX domain-containing protein 4 [K14012]
  105773322: plant UBX domain-containing protein 4 isoform X3 [K14012]
  105768897: plant UBX domain-containing protein 4 [K14012]
  105775618: LOW QUALITY PROTEIN: plant UBX domain-containing protein 4 [K14012]
  105799766: cell division cycle protein 48 homolog [K13525]
  105768015: cell division cycle protein 48 homolog [K13525]
  105785510: cell division cycle protein 48 homolog isoform X1 [K13525]
  105791415: NPL4-like protein 1 [K14015]
  105762638: NPL4-like protein 1 [K14015]
  105788806: uncharacterized protein LOC105788806 isoform X1 [K14016]
  105780351: uncharacterized protein LOC105780351 [K14016]
  105797787: uncharacterized protein LOC105797787 [K14016]
  105762894: uncharacterized protein LOC105762894 isoform X1 [K14016]
  105776359: stromal 70 kDa heat shock-related protein, chloroplastic [K03283]
  105786505: heat shock cognate 70 kDa protein 2 [K03283]
  105788843: heat shock cognate 70 kDa protein 2 isoform X3 [K03283]
  105789234: heat shock 70 kDa protein [K03283]
  105796331: heat shock 70 kDa protein 6, chloroplastic [K03283]
  105799859: heat shock cognate 70 kDa protein [K03283]
  105761823: heat shock cognate 70 kDa protein 2 [K03283]
  105800462: heat shock 70 kDa protein 6, chloroplastic [K03283]
  105778493: heat shock cognate 70 kDa protein 2 [K03283]
  105768645: heat shock cognate 70 kDa protein 2 [K03283]
  105782398: heat shock 70 kDa protein [K03283]
  105772647: heat shock 70 kDa protein 4 [K03283]
  105793098: dnaJ protein homolog [K09503]
  105784720: dnaJ protein homolog [K09503]
  105770664: dnaJ protein homolog [K09503]
  105799277: dnaJ protein homolog [K09503]
  105802554: dnaJ protein homolog 1 [K09503]
  105765894: chaperone protein dnaJ 49 [K09518]
  105782800: chaperone protein dnaJ 49 [K09518]
  105796842: chaperone protein dnaJ 49 [K09518]
  105782256: heat shock cognate protein 80 [K04079]
  105789093: heat shock protein 90-1 [K04079]
  105791396: heat shock protein 83 [K04079]
  105790254: LOW QUALITY PROTEIN: heat shock cognate protein 80 [K04079]
  105765508: heat shock protein 83 [K04079]
  105782632: heat shock cognate protein 80 [K04079]
  105790255: heat shock cognate protein 80 [K04079]
  105780257: hsp70 nucleotide exchange factor fes1 [K09562]
  105802360: hsp70 nucleotide exchange factor FES1 [K09562]
  105788219: 18.1 kDa class I heat shock protein [K13993]
  105791744: 18.1 kDa class I heat shock protein [K13993]
  105791761: 17.3 kDa class I heat shock protein [K13993]
  105802226: 17.1 kDa class II heat shock protein [K13993]
  105763079: 16.9 kDa class I heat shock protein 2 [K13993]
  105790937: 17.6 kDa class I heat shock protein 2 [K13993]
  105791296: 16.9 kDa class I heat shock protein 3 [K13993]
  105788903: 17.5 kDa class I heat shock protein [K13993]
  105791240: small heat shock protein, chloroplastic [K13993]
  105792081: heat shock 22 kDa protein, mitochondrial [K13993]
  105791975: 18.1 kDa class I heat shock protein [K13993]
  105789986: 17.3 kDa class I heat shock protein [K13993]
  105796659: 18.1 kDa class I heat shock protein [K13993]
  105764895: 23.6 kDa heat shock protein, mitochondrial isoform X1 [K13993]
  105765412: small heat shock protein, chloroplastic [K13993]
  105764169: 17.3 kDa class I heat shock protein [K13993]
  105766287: 17.3 kDa class I heat shock protein [K13993]
  105767982: 17.6 kDa class II heat shock protein [K13993]
  105767983: 17.3 kDa class II heat shock protein [K13993]
  105779825: small heat shock protein, chloroplastic [K13993]
  105772702: 17.6 kDa class II heat shock protein isoform X1 [K13993]
  105782295: 22.0 kDa class IV heat shock protein [K13993]
  105775768: class I heat shock protein [K13993]
  105771388: 18.2 kDa class I heat shock protein [K13993]
  105769642: 17.3 kDa class I heat shock protein [K13993]
  105769643: 17.3 kDa class I heat shock protein [K13993]
  105768602: 17.4 kDa class III heat shock protein [K13993]
  105768335: 15.4 kDa class V heat shock protein [K13993]
  105769782: 26.5 kDa heat shock protein, mitochondrial isoform X1 [K13993]
  105797838: 18.1 kDa class I heat shock protein [K13993]
  105796939: 17.5 kDa class I heat shock protein [K13993]
  105799905: 18.1 kDa class I heat shock protein [K13993]
  105803265: 15.7 kDa heat shock protein, peroxisomal [K13993]
  105784491: 22.0 kDa class IV heat shock protein-like [K13993]
  105780669: OVARIAN TUMOR DOMAIN-containing deubiquitinating enzyme 2 [K13719; EC 3.1.2.-]
  105779209: uncharacterized protein LOC105779209 [K14018]
  105774091: ubiquitin receptor RAD23b [K10839]
  105777732: ubiquitin receptor RAD23b [K10839]
  105782103: ubiquitin receptor RAD23c [K10839]
  105782104: ubiquitin receptor RAD23c [K10839]
  105782105: ubiquitin receptor RAD23c isoform X2 [K10839]
  105799003: ubiquitin receptor RAD23b [K10839]
  105785991: ubiquitin domain-containing protein DSK2a [K04523]
  105787400: ubiquitin domain-containing protein DSK2b isoform X1 [K04523]
  105795448: ubiquitin domain-containing protein DSK2a [K04523]
  105778906: ubiquitin domain-containing protein DSK2a [K04523]
  105762988: ubiquitin domain-containing protein DSK2a [K04523]
  105804695: peptide-N(4)-(N-acetyl-beta- glucosaminyl)asparagine amidase [K01456; EC 3.5.1.52]
  105786533: ataxin-3 homolog [K11863; EC 3.4.22.-]
  105779051: ataxin-3 homolog [K11863; EC 3.4.22.-]
  105798147: probable ubiquitin conjugation factor E4 [K10597; EC 2.3.2.27]
  105765181: eukaryotic translation initiation factor 2 subunit alpha homolog [K03237]
  105800246: eukaryotic translation initiation factor 2 subunit alpha homolog [K03237]
  105792892: subtilisin-like protease SBT6.1 isoform X1 [K08653; EC 3.4.21.112]
  105768164: subtilisin-like protease SBT6.1 isoform X1 [K08653; EC 3.4.21.112]
  105783923: membrane-bound transcription factor site-2 protease homolog [K07765; EC 3.4.24.85]
  105783398: serine/threonine-protein kinase/endoribonuclease IRE1b [K08852; EC 2.7.11.1, 3.1.26.-]
  105787383: serine/threonine-protein kinase/endoribonuclease IRE1a [K08852; EC 2.7.11.1, 3.1.26.-]
  105795236: probable E3 ubiquitin ligase SUD1 isoform X1 [K10661; EC 2.3.2.27]
  105782110: probable E3 ubiquitin ligase SUD1 isoform X1 [K10661; EC 2.3.2.27]
  105777069: ubiquitin-conjugating enzyme E2 32 [K10578; EC 2.3.2.23]
  105800705: ubiquitin-conjugating enzyme E2 32 [K10578; EC 2.3.2.23]
  105777017: ubiquitin-conjugating enzyme E2 34-like [K04554; EC 2.3.2.23]
  105773539: ubiquitin-conjugating enzyme E2 34 [K04554; EC 2.3.2.23]
  105791159: ubiquitin-conjugating enzyme E2 13 isoform X1 [K10575; EC 2.3.2.23]
  105788855: ubiquitin-conjugating enzyme E2 7 [K10575; EC 2.3.2.23]
  105781928: ubiquitin-conjugating enzyme E2 7 [K10575; EC 2.3.2.23]
  105770712: ubiquitin-conjugating enzyme E2 7 isoform X1 [K10575; EC 2.3.2.23]
  105790043: ERAD-associated E3 ubiquitin-protein ligase HRD1B isoform X1 [K10601; EC 2.3.2.27]
  105799293: ERAD-associated E3 ubiquitin-protein ligase HRD1B isoform X1 [K10601; EC 2.3.2.27]
  105794875: E3 ubiquitin-protein ligase RMA1H1 [K10666; EC 2.3.2.27]
  105774059: E3 ubiquitin-protein ligase RMA1H1 [K10666; EC 2.3.2.27]
  105779182: E3 ubiquitin-protein ligase RMA3 [K10666; EC 2.3.2.27]
  105761673: uncharacterized protein LOC105761673 [K10666; EC 2.3.2.27]
  105780611: E3 ubiquitin-protein ligase RMA1H1 [K10666; EC 2.3.2.27]
  105767995: E3 ubiquitin-protein ligase RMA1H1 [K10666; EC 2.3.2.27]
  105766548: E3 ubiquitin-protein ligase RMA3 [K10666; EC 2.3.2.27]
  105763303: uncharacterized protein LOC105763303 [K10666; EC 2.3.2.27]
  105774315: uncharacterized protein LOC105774315 [K10666; EC 2.3.2.27]
  105801700: ERAD-associated E3 ubiquitin-protein ligase component HRD3A [K14026]
  105764900: E3 ubiquitin protein ligase RIN2 [K10636; EC 2.3.2.36]
  105784691: E3 ubiquitin-protein ligase CHIP isoform X1 [K09561; EC 2.3.2.27]
  105803330: E3 ubiquitin-protein ligase CHIP [K09561; EC 2.3.2.27]
  105785915: ubiquitin-conjugating enzyme E2 10 [K06689; EC 2.3.2.23]
  105765477: ubiquitin-conjugating enzyme E2 28 [K06689; EC 2.3.2.23]
  105790259: ubiquitin-conjugating enzyme E2-17 kDa [K06689; EC 2.3.2.23]
  105800142: ubiquitin-conjugating enzyme E2 10 [K06689; EC 2.3.2.23]
  105796270: ubiquitin-conjugating enzyme E2 28 [K06689; EC 2.3.2.23]
  105776189: ubiquitin-conjugating enzyme E2-17 kDa isoform X1 [K06689; EC 2.3.2.23]
  105788247: ubiquitin-conjugating enzyme E2-17 kDa [K06689; EC 2.3.2.23]
  105762937: ubiquitin-conjugating enzyme E2 10 [K06689; EC 2.3.2.23]
  105791370: ubiquitin-conjugating enzyme E2 10 [K06689; EC 2.3.2.23]
  105803686: ubiquitin-conjugating enzyme E2-17 kDa [K06689; EC 2.3.2.23]
  105767516: ubiquitin-conjugating enzyme E2 30 [K06689; EC 2.3.2.23]
  105796271: ubiquitin-conjugating enzyme E2 28 isoform X1 [K06689; EC 2.3.2.23]
  105800490: ubiquitin-conjugating enzyme E2-17 kDa [K06689; EC 2.3.2.23]
  105801928: ubiquitin-conjugating enzyme E2-17 kDa [K06689; EC 2.3.2.23]
  105802770: ubiquitin-conjugating enzyme E2 28 [K06689; EC 2.3.2.23]
  105801822: ubiquitin-conjugating enzyme E2 10 [K06689; EC 2.3.2.23]
  105778455: ubiquitin-conjugating enzyme E2 8 isoform X1 [K06689; EC 2.3.2.23]
  105765290: constitutive photomorphogenesis protein 10-like isoform X1 [K06689; EC 2.3.2.23]
  105795701: RING-box protein 1a [K03868; EC 2.3.2.32]
  105792942: RING-box protein 1a [K03868; EC 2.3.2.32]
  105767665: uncharacterized protein LOC105767665 [K03868; EC 2.3.2.32]
  105775119: cullin-1 [K03347]
  105790806: cullin-1 [K03347]
  105762660: cullin-1 [K03347]
  105777047: cullin-1 [K03347]
  105798849: cullin-1 [K03347]
  105785926: SKP1-like protein 1A [K03094]
  105786618: SKP1-like protein 1B [K03094]
  105787452: SKP1-like protein 1B [K03094]
  105792780: SKP1-like protein 14 [K03094]
  105775619: SKP1-like protein 11 [K03094]
  105772614: SKP1-like protein 1B [K03094]
  105762940: SKP1-like protein 1A [K03094]
  105762941: SKP1-like protein 1B [K03094]
  105762943: SKP1-like protein 1A [K03094]
  128036134: SKP1-like protein 1A [K03094]

Name of this pathway: Protein processing in endoplasmic reticulum - Gossypium raimondii
KEGG pathway gra04141
Class: Genetic Information Processing > Folding, sorting and degradation
